Organism: Rattus norvegicus (translated from human by orthology)

Regulation collected from pathway and interaction resources:
- A6IFF8 inhibits [this gene product] [HPRD, PhosphoNetworks, PhosphoPoint, PhosphoSite, REACH, RLIMS-P, SIGNOR, Sparser, dbPTM, iPTMnet, phosphoELM; PMID 15273717, 22433863, 22483120, 24974292, 25343534, 27889207, 33986861]
- Casp3 (Caspase-3) activates [this gene product] [ACSN, BioGRID, Cui2007, ELM, HINT, HPRD, InnateDB, Lit-BM-17, SIGNOR, SPIKE, Wang; PMID 8900201, 18723680, 25241761, 9922454, 17899380]
- Casp8 (Caspase-8) activates [this gene product] [HINT, HPRD, KEGG, SIGNOR, SPIKE, Wang; PMID 11832478, 12232792, 8962078, 9727491, 18329793]
- A0A0G2JTH3 activates (majority of sources) or inhibits [this gene product] [CA1, Cui2007, KEGG, Macrophage, Wang; PMID 12097334, 9651578, 14686614, 16521476]
- A6J680 acts on [this gene product] [HPRD, Macrophage; PMID 11953316, 8978814, 16518869]
- Tp53 (Cellular tumor antigen p53) activates [this gene product] [SPIKE, Wang; PMID 12089322, 18431400]
- Xiap (E3 ubiquitin-protein ligase XIAP) inhibits [this gene product] [HINT, InnateDB, Wang; PMID 15200957, 9545235]
- A6IUK8 activates [this gene product] [SPIKE; PMID 19788416]
- Prkaa1 (5'-AMP-activated protein kinase catalytic subunit alpha-1) acts on [this gene product] [PhosphoSite; PMID 15273717]
- Prkaa2 acts on [this gene product] [PhosphoSite; PMID 15273717]
- Prkcz (Protein kinase C zeta type) acts on [this gene product] [HPRD, PhosphoPoint; PMID 11016947]
- Signalling regulators without a cited paper, each activates [this gene product]: A0A8I5ZY95, A6HIA5, Apaf1, Bdnf, Casp2, Ngf, Sort1 [Wang]
- Signalling regulators without a cited paper, each inhibits [this gene product]: Birc2 [Wang]
- Tp53 (Cellular tumor antigen p53) induces transcription of [this gene product] [DoRothEA-reviews, ExTRI, GEREDB, DoRothEA confidence A; PMID 12089322, 16391794, 16518869, 18064040, 19897582, 24070868, 18431400]
- Foxo1 (Forkhead box protein O1) induces transcription of [this gene product] [TFactS; PMID 15632117]
- Binding partners, no direction known: [this gene product] [HINT, HuRI, InnateDB, IntAct, Lit-BM-17; PMID 12232792, 19694615, 20890311, 21820899, 21912678, 22433863, 22483120, 22683611, 22891250, 23227217, 24259468, 24419379, 30940883, 37104712, 8900201, 21988832, 25416956, 31515488, 32296183]; Casp7 [Cui2007, Wang]; Chd3 [HPRD, SPIKE; PMID 16169070]; Hspd1 [Cui2007, SPIKE; PMID 16189514]; Mapt [HINT, HPRD; PMID 12888622, 15356202]; Traf1 [HPRD, InnateDB; PMID 11098060]

Target: Casp6
Identifier: F6Q5I5